Pyridoxal 5'-phosphate biosynthesis in Syntrophomonas wolfei subsp. wolfei str. Goettingen G311

Class: Cofactor biosynthesis. Proteins placed by automatic annotation (unreviewed entries).

Member: pyridoxal 5'-phosphate synthase (glutamine hydrolyzing) (EC 4.3.3.6). Genes: pdxS (Swol_0007, Q0B0Y8)
  aldehydo-D-ribose 5-phosphate + D-glyceraldehyde 3-phosphate + L-glutamine = pyridoxal 5'-phosphate + L-glutamate + phosphate + 3 H2O + H(+) [RHEA:31507]
